MapMan bin: Carbohydrate metabolism > starch metabolism > degradation > hydrolysis and phosphorolysis > starch-debranching activities > pullulanase (PU1)
Species: Davidia involucrata
Database: MapMan bin assignment (PLAZA 5.0)
Identifier: 3.2.3.3.2.2
Parent bin: Carbohydrate metabolism > starch metabolism > degradation > hydrolysis and phosphorolysis > starch-debranching activities

Genes assigned to this bin (1):
- Dinv31247
